cis-zeatin biosynthesis

Organism: Zea mays Ki11
Source: MaizeGDB_E2P2_Ki11 E2P2 pathway table (computationally predicted pathway/genome database)

Reaction steps:
1. prenyl diphosphate + an adenosine37 in tRNA => N6-(3-methylbut-2-en-1-yl)-adenosine37 in tRNA + diphosphate (EC 2.5.1.75; RXN0-6274)
   enzyme: tRNA dimethylallyltransferase, encoded by Zm00030ab140070, Zm00030ab272490
2. N6-(3-methylbut-2-en-1-yl)-adenosine37 in tRNA + dioxygen + a reduced two electron carrier => cis-hydroxy-prenyl-tRNA + H2O + an oxidized electron carrier (RXN-4544)
   no enzyme is linked to this step in the database
3. cis-hydroxy-prenyl-tRNA => cis-zeatin riboside monophosphate (RXN-4545)
   no enzyme is linked to this step in the database
4. cis-zeatin riboside monophosphate + H2O => cis-zeatin riboside + phosphate (RXN-4542)
   no enzyme is linked to this step in the database
5. cis-zeatin riboside + H2O => D-ribofuranose + cis-zeatin (RXN-4541)
   no enzyme is linked to this step in the database

Genes (2): Zm00030ab140070, Zm00030ab272490

Identifier: PWY-2781
Synonyms: cis-cytokinins biosynthesis; tRNA-dependent cytokinin biosynthesis
Pathway class: Cytokinin Biosynthesis
Linked pathways: cis-zeatin -> cytokinin-O-glucosides biosynthesis; prenyl diphosphate -> mevalonate pathway I
Evidence in the reference record: experimental
References: PMID 14726522, 11999372

Summary (from the reference record of this pathway):
General Information: cytokinins have profound physiological roles in plants, e.g. promotion of cell division, release of lateral buds from apical dominance, and delay of senescence. The biological activity of cytokinins have long been studied. However, the uncertainty persists as to how different classes of cytokinins play different roles in plant development. The main form of cytokinin in plant cytoplasmic prenylated-tRNAs is cis-zeatin. Although cis-zeatins can sometimes be found in plants in the tRNA-free form [PMID 12228609], and even be the predominant form of cytokinins in the species Cicer arietinum [PMID 9701607], the physiological relevance of cis-hydroxylated cytokinins remains unclear. Indeed, in plants, it has been shown that cis-cytokinins have only low activity. The most biologically-relevant cytokinins have a trans-hydroxylated N6 side-chain. With the uncovered existence of a zeatin cis-trans isomerase [PMID 12231873] came the postulate that cis-type cytokinins could contribute to the synthesis of trans-type cytokinins. This possibility is however thought to be improbable [PMID 14726522]. In Arabidopsis thaliana the trans-type cytokinins are synthesized in plastids from DMAPP precursors originating from the plastidic methylerythritol (MEP) pathway (see trans-zeatin biosynthesis), conversely the cis-type cytokinins are synthesized through prenylation of tRNA molecules in the cytosol using DMAPP precursors originating from the cytosolic mevalonate (MVA) pathway. Key Notes on the Enzymes: so far only one enzyme has been characterized for the tRNA-dependent cytokinin biosynthesis in Arabidopsis. The tRNA isopentenyltransferase activity of the enzyme encoded by IPT2 was demonstrated by heterologous expression of the gene in yeast [PMID 11999372]. To date no enzyme able to catalyze the stereo-specific hydroxylation of the isoprene side chain has been found and it is not known whether this hydroxylation step occurs after pentenylation of the tRNA adenine using DMAPP as a substrate or whether an hydroxylated analogue of DMAPP could give cis-zeatin-tRNA directly [PMID 11999372].
